L-cysteine biosynthesis in Agrobacterium tomkonis CFBP 6623

Class: Amino-acid biosynthesis. Proteins placed by automatic annotation (unreviewed entries).

Sub-pathway: L-cysteine from L-serine
Step 1 of 2: serine O-acetyltransferase (EC 2.3.1.30). Genes: AGR3A_Cc250028 (A0A1S7PCK3)
  L-serine + acetyl-CoA = O-acetyl-L-serine + CoA [RHEA:24560]
